One subsystem of Psteckii (Penicillium-GEMs), a genome-scale metabolic model of Penicillium steckii: 3 reactions and 1 gene.
The model file names no subsystems; reactions are grouped by the subsystem or pathway that their identifiers have in BiGG, VMH, KEGG or MetaCyc, so a group may be only a fragment of its pathway.

reaction | equation | compartment | EC | gene rule | PMID
no name ENZRXN66-19650 | a reduced electron acceptor + oxygen + arachidonate => H2O + 15S-hydroxypentaenoate + an oxidized electron acceptor | CCO-CYTOSOL | - | PENSP13T00000001394 | -
no name ENZRXN66-19616 | a reduced electron acceptor + oxygen + leukotriene A4 => lipoxin B4 + an oxidized electron acceptor | CCO-CYTOSOL | - | PENSP13T00000001394 | -
no name ENZRXN66-19612 | oxygen + a reduced electron acceptor + leukotriene A4 => an oxidized electron acceptor + lipoxin A4 | CCO-CYTOSOL | - | PENSP13T00000001394 | -

Subsystem: lipoxin biosynthesis